RNA processing > RNA surveillance > exosome complex > associated co-factor activities > poly(A) RNA polymerase (TRF4)
Petunia axillaris, MapMan bin assignment (PLAZA 5.0)

Identifier: 16.4.1.2.5
Parent bin: RNA processing > RNA surveillance > exosome complex > associated co-factor activities

Genes assigned to this bin (1):
- Peaxi162Scf00027g02615
